AGORA2 Treponema socranskii subsp paredis ATCC 35535: Cholesterol metabolism
Organism: Treponema socranskii subsp paredis ATCC 35535
4 reactions and 2 genes.

1. Dimethylallyltranstransferase, EC 2.5.1.1
   Dimethylallyl diphosphate + Isopentenyl diphosphate → Geranyl diphosphate + Diphosphate  (cytosol)
   Genes: unknown genes and HMPREF1221_RS11765

2. Geranyltranstransferase, EC 2.5.1.10
   Geranyl diphosphate + Isopentenyl diphosphate → Farnesyl diphosphate + Diphosphate  (cytosol)
   Genes: unknown genes and HMPREF1221_RS11765

3. Farnesyltranstransferase, EC 2.5.1.29
   Farnesyl diphosphate + Isopentenyl diphosphate → 2-trans,6-trans,10-trans-geranylgeranyl diphosphate(3-) + Diphosphate  (cytosol)
   Genes: HMPREF1221_RS11765

4. Farnesyltranstransferase (Trans, Trans, Cis-Geranylgeranyl Diphosphate-Generating), EC 2.5.1.-
   Farnesyl diphosphate + Isopentenyl diphosphate → Diphosphate + trans,trans,cis-Geranylgeranyl diphosphate  (cytosol)
   Genes: HMPREF1221_RS02385

Genes: HMPREF1221_RS11765, HMPREF1221_RS02385